Organism: Pseudomonas poae. Proteins placed by automatic annotation (unreviewed entries).

Sub-pathway: acetyl-CoA from acetate
Step 2 of 2: phosphate acetyltransferase (EC 2.3.1.8). Genes: CQZ99_15005 (A0A2S9ENY1)
  acetyl-CoA + phosphate = acetyl phosphate + CoA [RHEA:19521]

Pathway: acetyl-CoA biosynthesis (metabolic intermediate biosynthesis) in Pseudomonas poae.
